Organism: Fragaria vesca
Source: MapMan bin assignment (PLAZA 5.0)

Genes assigned to this bin (1):
- FvH4_2g03080

MapMan bin: Multi-process regulation > TOR (Target Of Rapamycin) signalling > TORC complex > phosphatidylinositol kinase component TOR
Identifier: 27.10.1.1
Parent bin: Multi-process regulation > TOR (Target Of Rapamycin) signalling > TORC complex
